Organism: Parendozoicomonas haliclonae. Proteins placed by automatic annotation (unreviewed entries).

Sub-pathway: XMP from IMP
Step 1 of 1: IMP dehydrogenase (EC 1.1.1.205). Genes: guaB (EHSB41UT_00329, A0A1X7AGS8)
  IMP + NAD(+) + H2O = XMP + NADH + H(+) [RHEA:11708]

Pathway: XMP biosynthesis via de novo pathway (purine metabolism) in Parendozoicomonas haliclonae.
